Nicotinate and nicotinamide metabolism - Sphingomonas koreensis
KEGG pathway skr00760
Organism: Sphingomonas koreensis (Prokaryotes > Bacteria > Alphaproteobacteria > Sphingomonas)
The steps and any description are KEGG's general ones. This genome's genes are matched to them by orthology.
Class: Metabolism > Metabolism of cofactors and vitamins

NAD biosynthesis, aspartate => quinolinate => NAD (module M00115, complete in this genome)
1. L-Aspartate => Iminoaspartate. L-Aspartate + Oxygen <=> Iminoaspartate + Hydrogen peroxide (R00481, EC 1.4.3.16). Catalysed by L-aspartate oxidase: BRX40_03915.
2. Iminoaspartate => Quinolinate. Quinolinate + 2 H2O + Orthophosphate <=> Iminoaspartate + Glycerone phosphate (R04292, EC 2.5.1.72). Catalysed by quinolinate synthase: BRX40_13365.
3. Quinolinate => Nicotinate D-ribonucleotide. Nicotinate D-ribonucleotide + Diphosphate + CO2 <=> Quinolinate + 5-Phospho-alpha-D-ribose 1-diphosphate (R03348, EC 2.4.2.19). Catalysed by nicotinate-nucleotide pyrophosphorylase (carboxylating): BRX40_13425.
4. Nicotinate D-ribonucleotide <=> Deamino-NAD+. ATP + Nicotinate D-ribonucleotide <=> Diphosphate + Deamino-NAD+ (R03005, EC 2.7.7.18). Catalysed by nicotinate-nucleotide adenylyltransferase: BRX40_04985.
5. Deamino-NAD+ => NAD+. ATP + Deamino-NAD+ + L-Glutamine + H2O <=> AMP + Diphosphate + NAD+ + L-Glutamate (R00257, EC 6.3.5.1). Catalysed by NAD+ synthase (glutamine-hydrolysing): BRX40_02395.

Further reactions
* Succinate semialdehyde => Succinate. Succinate semialdehyde + NAD+ + H2O <=> Succinate + NADH + H+ (R00713, EC 1.2.1.16). Catalysed by succinate-semialdehyde dehydrogenase / glutarate-semialdehyde dehydrogenase: BRX40_09775.
* Succinate semialdehyde => Succinate. Succinate semialdehyde + NADP+ + H2O <=> Succinate + NADPH + H+ (R00714, EC 1.2.1.16, 1.2.1.79). Catalysed by succinate-semialdehyde dehydrogenase / glutarate-semialdehyde dehydrogenase: BRX40_09775.
* Nicotinate D-ribonucleotide <=> Nicotinate. Nicotinate D-ribonucleotide + Diphosphate + ADP + Orthophosphate <=> Nicotinate + 5-Phospho-alpha-D-ribose 1-diphosphate + ATP + H2O + H+ (R01724, EC 6.3.4.21). Catalysed by nicotinate phosphoribosyltransferase: BRX40_01860.
* Nicotinate D-ribonucleotide => Nicotinate D-ribonucleoside. Nicotinate D-ribonucleotide + H2O <=> Nicotinate D-ribonucleoside + Orthophosphate (R03346, EC 3.1.3.5). Catalysed by 5'-nucleotidase: BRX40_08750; 5'/3'-nucleotidase: BRX40_14790.
* Deamino-NAD+ => Nicotinate D-ribonucleotide. Deamino-NAD+ + H2O <=> AMP + Nicotinate D-ribonucleotide (R03004, EC 3.6.1.22, 3.6.1.9). Catalysed by NAD+ diphosphatase: BRX40_04270; nucleoside triphosphate diphosphatase: BRX40_14040.
* Nicotinamide => Nicotinate. Nicotinamide + H2O <=> Nicotinate + Ammonia (R01268, EC 3.5.1.19). Catalysed by nicotinamidase/pyrazinamidase: BRX40_01840.
* NAD+ => Nicotinamide D-ribonucleotide. NAD+ + H2O <=> AMP + Nicotinamide D-ribonucleotide (R00103, EC 3.6.1.22, 3.6.1.9). Catalysed by NAD+ diphosphatase: BRX40_04270; nucleoside triphosphate diphosphatase: BRX40_14040.
* Nicotinamide D-ribonucleotide <=> NAD+. ATP + Nicotinamide D-ribonucleotide <=> Diphosphate + NAD+ (R00137, EC 2.7.7.18). Catalysed by nicotinate-nucleotide adenylyltransferase: BRX40_04985.
* NAD+ => NADP+. ATP + NAD+ <=> ADP + NADP+ (R00104, EC 2.7.1.23). Catalysed by NAD+ kinase: BRX40_18535.
* NAD+ => Nicotinamide. NAD+ + Histone N6-acetyl-L-lysine + H2O <=> Nicotinamide + Histone-L-lysine + O-Acetyl-ADP-ribose + H+ (R10633, EC 2.3.1.286). Catalysed by NAD-dependent protein deacetylase/lipoamidase: BRX40_02505.
* NAD+ => Nicotinamide. NAD+ + Protein N6-acetyl-L-lysine + H2O <=> Nicotinamide + Protein lysine + O-Acetyl-ADP-ribose + H+ (R10634, EC 2.3.1.286). Catalysed by NAD-dependent protein deacetylase/lipoamidase: BRX40_02505.
* NAD+ <=> NADP+. NADPH + NAD+ + H+ <=> NADP+ + NADH + H+ (R13176, EC 7.1.1.1). Catalysed by proton-translocating NAD(P)+ transhydrogenase subunit alpha: BRX40_02645, BRX40_02650; proton-translocating NAD(P)+ transhydrogenase subunit beta: BRX40_02655.
* Nicotinamide D-ribonucleotide => Nicotinate D-ribonucleotide. Nicotinamide D-ribonucleotide + H2O <=> Nicotinate D-ribonucleotide + Ammonia (R02322, EC 3.5.1.42). Catalysed by nicotinamide-nucleotide amidase: BRX40_02390, BRX40_14125.
* Nicotinamide D-ribonucleotide => Nicotinamide-beta-riboside. Nicotinamide D-ribonucleotide + H2O <=> Nicotinamide-beta-riboside + Orthophosphate (R02323, EC 3.1.3.5). Catalysed by 5'-nucleotidase: BRX40_08750; 5'/3'-nucleotidase: BRX40_14790.

Compounds on the reference map, across all species
NAD+; NADP+; Pyruvate; Succinate; L-Aspartate; Glycerone phosphate; Fumarate; Nicotinamide; Propanoate; Succinate semialdehyde; Nicotinate; 4-Aminobutanoate; Nicotinamide D-ribonucleotide; Nicotine; Deamino-NAD+; 2,3-Dimethylmaleate; 6-Hydroxynicotinate; (S)-6-Hydroxynicotine; 2,5-Dihydroxypyridine; Nicotinate D-ribonucleotide; 6-Hydroxypseudooxynicotine; Maleic acid; Maleamate; Methylitaconate; 1-Methylnicotinamide; 2-Methyleneglutarate; (R)-6-Hydroxynicotine; 2,6-Dihydroxypyridine; Nicotinamide-beta-riboside; 2,3,6-Trihydroxypyridine; (2R,3S)-2,3-Dimethylmalate; Quinolinate; 6-Oxo-1,4,5,6-tetrahydronicotinate; Nicotinurate; Iminoaspartate; Nicotinate D-ribonucleoside; N1-Methyl-2-pyridone-5-carboxamide; N1-Methyl-4-pyridone-5-carboxamide; 1-Methylpyrrolinium; 2,6-Dihydroxynicotinate; 2,6-Dihydroxypseudooxynicotine; 4-Methylaminobutyrate; 2,6-Dihydroxy-N-methylmyosmine; Blue pigment; 2-Formylglutarate; (R)-Nicotine; (S)-2-(Hydroxymethyl)glutarate; N-Formylmaleamic acid; 4-Oxo-1-(3-pyridyl)-1-butanone; 3-Succinoylpyridine; 6-Hydroxy-3-succinoylpyridine; Pseudooxynicotine; 3,3'-Bipyridine-2,2',5,5',6,6'-hexol; 5-(N-Methyl-4,5-dihydro-1H-pyrrol-2-yl)pyridin-2-ol; N-Methylmyosmine

Modules complete in this genome
* NAD biosynthesis, aspartate => quinolinate => NAD (M00115)

Related pathways
* Citrate cycle (TCA cycle); Alanine, aspartate and glutamate metabolism; Tryptophan metabolism; Pyruvate metabolism; C5-Branched dibasic acid metabolism
